# Terpenoid backbone biosynthesis - Cannabis sativa (hemp)
KEGG pathway csav00900
Organism: Cannabis sativa (hemp) (Eukaryotes > Plants > Eudicots > Hemp family)
Derived from the reference map by orthology, which does not show that the pathway is active here.
Class: Metabolism > Metabolism of terpenoids and polyketides

## C5 isoprenoid biosynthesis, non-mevalonate pathway (module M00096, complete in this genome)
(1) D-Glyceraldehyde 3-phosphate + Pyruvate <=> 1-Deoxy-D-xylulose 5-phosphate. Pyruvate + D-Glyceraldehyde 3-phosphate <=> 1-Deoxy-D-xylulose 5-phosphate + CO2 (R05636, EC 2.2.1.7). Catalysed by 1-deoxy-D-xylulose-5-phosphate synthase: 115712335, 115722576, 115725622.
(2) 1-Deoxy-D-xylulose 5-phosphate => 2-C-Methyl-D-erythritol 4-phosphate. 2-C-Methyl-D-erythritol 4-phosphate + NADP+ <=> 1-Deoxy-D-xylulose 5-phosphate + NADPH + H+ (R05688, EC 1.1.1.267). Catalysed by 1-deoxy-D-xylulose-5-phosphate reductoisomerase: 115709371, 115709372.
(3) 2-C-Methyl-D-erythritol 4-phosphate => 4-(Cytidine 5'-diphospho)-2-C-methyl-D-erythritol. 2-C-Methyl-D-erythritol 4-phosphate + CTP <=> 4-(Cytidine 5'-diphospho)-2-C-methyl-D-erythritol + Diphosphate (R05633, EC 2.7.7.60). Catalysed by 2-C-methyl-D-erythritol 4-phosphate cytidylyltransferase: 115714928.
(4) 4-(Cytidine 5'-diphospho)-2-C-methyl-D-erythritol => 2-Phospho-4-(cytidine 5'-diphospho)-2-C-methyl-D-erythritol. 4-(Cytidine 5'-diphospho)-2-C-methyl-D-erythritol + ATP <=> 2-Phospho-4-(cytidine 5'-diphospho)-2-C-methyl-D-erythritol + ADP (R05634, EC 2.7.1.148). Catalysed by 4-diphosphocytidyl-2-C-methyl-D-erythritol kinase: 115721136, 133032957.
(5) 2-Phospho-4-(cytidine 5'-diphospho)-2-C-methyl-D-erythritol => 2-C-Methyl-D-erythritol 2,4-cyclodiphosphate. 2-Phospho-4-(cytidine 5'-diphospho)-2-C-methyl-D-erythritol <=> 2-C-Methyl-D-erythritol 2,4-cyclodiphosphate + CMP (R05637, EC 4.6.1.12). Catalysed by 2-C-methyl-D-erythritol 2,4-cyclodiphosphate synthase: 115716460.
(6) 2-C-Methyl-D-erythritol 2,4-cyclodiphosphate => 1-Hydroxy-2-methyl-2-butenyl 4-diphosphate. 2-C-Methyl-D-erythritol 2,4-cyclodiphosphate + 2 Reduced ferredoxin <=> 1-Hydroxy-2-methyl-2-butenyl 4-diphosphate + H2O + 2 Oxidized ferredoxin (R08689, EC 1.17.7.1). Catalysed by (E)-4-hydroxy-3-methylbut-2-enyl-diphosphate synthase: 115720893. Alternatively: 1-Hydroxy-2-methyl-2-butenyl 4-diphosphate + H2O + Oxidized flavodoxin <=> 2-C-Methyl-D-erythritol 2,4-cyclodiphosphate + Reduced flavodoxin (R10859, EC 1.17.7.3). Catalysed by (E)-4-hydroxy-3-methylbut-2-enyl-diphosphate synthase: 115720893.
(7) 1-Hydroxy-2-methyl-2-butenyl 4-diphosphate => Isopentenyl diphosphate. 1-Hydroxy-2-methyl-2-butenyl 4-diphosphate + 2 Reduced ferredoxin + 2 H+ <=> Isopentenyl diphosphate + 2 Oxidized ferredoxin + H2O (R05884, EC 1.17.7.4). Catalysed by 4-hydroxy-3-methylbut-2-en-1-yl diphosphate reductase: 115703163.
(8) Isopentenyl diphosphate <=> Dimethylallyl diphosphate (R01123, EC 5.3.3.2). Catalysed by isopentenyl-diphosphate Delta-isomerase: 133034960.

## C5 isoprenoid biosynthesis, mevalonate pathway (module M00095, complete in this genome)
(1) Acetyl-CoA <=> Acetoacetyl-CoA. 2 Acetyl-CoA <=> CoA + Acetoacetyl-CoA (R00238, EC 2.3.1.9). Catalysed by acetyl-CoA C-acetyltransferase: 115699135, 115707261.
(2) Acetoacetyl-CoA + Acetyl-CoA => (S)-3-Hydroxy-3-methylglutaryl-CoA. (S)-3-Hydroxy-3-methylglutaryl-CoA + CoA <=> Acetyl-CoA + H2O + Acetoacetyl-CoA (R01978, EC 2.3.3.10). Catalysed by hydroxymethylglutaryl-CoA synthase: 115716237.
(3) (S)-3-Hydroxy-3-methylglutaryl-CoA => (R)-Mevalonate. (R)-Mevalonate + CoA + 2 NADP+ <=> (S)-3-Hydroxy-3-methylglutaryl-CoA + 2 NADPH + 2 H+ (R02082, EC 1.1.1.34). Catalysed by hydroxymethylglutaryl-CoA reductase (NADPH): 115702836, 115711722.
(4) (R)-Mevalonate => (R)-5-Phosphomevalonate. ATP + (R)-Mevalonate <=> ADP + (R)-5-Phosphomevalonate (R02245, EC 2.7.1.36). Catalysed by mevalonate kinase: 115719471.
(5) (R)-5-Phosphomevalonate => (R)-5-Diphosphomevalonate. ATP + (R)-5-Phosphomevalonate <=> ADP + (R)-5-Diphosphomevalonate (R03245, EC 2.7.4.2). Catalysed by phosphomevalonate kinase: 115716624.
(6) (R)-5-Diphosphomevalonate => Isopentenyl diphosphate. ATP + (R)-5-Diphosphomevalonate <=> ADP + Orthophosphate + Isopentenyl diphosphate + CO2 (R01121, EC 4.1.1.33). Catalysed by diphosphomevalonate decarboxylase: 115705753.
(7) Isopentenyl diphosphate <=> Dimethylallyl diphosphate. Reaction R01123 (133034960), as in step 8 of module M00096.

## C10-C20 isoprenoid biosynthesis, bacteria (module M00364, complete in this genome)
(1) Dimethylallyl diphosphate + Isopentenyl diphosphate => Geranyl diphosphate. Dimethylallyl diphosphate + Isopentenyl diphosphate <=> Diphosphate + Geranyl diphosphate (R01658, EC 2.5.1.1). Catalysed by farnesyl diphosphate synthase: 115707243, 115725517; geranylgeranyl diphosphate synthase, type II: 115700182, 115714435, 115717558, 115721984; geranyl diphosphate synthase: 115697919.
(2) Geranyl diphosphate + Isopentenyl diphosphate => trans,trans-Farnesyl diphosphate. Geranyl diphosphate + Isopentenyl diphosphate <=> Diphosphate + trans,trans-Farnesyl diphosphate (R02003, EC 2.5.1.10). Catalysed by farnesyl diphosphate synthase: 115707243, 115725517; geranylgeranyl diphosphate synthase, type II: 115700182, 115714435, 115717558, 115721984.
(3) trans,trans-Farnesyl diphosphate + Isopentenyl diphosphate => Geranylgeranyl diphosphate. trans,trans-Farnesyl diphosphate + Isopentenyl diphosphate <=> Diphosphate + Geranylgeranyl diphosphate (R02061, EC 2.5.1.29). Catalysed by geranylgeranyl diphosphate synthase, type II: 115700182, 115714435, 115717558, 115721984.

## Further reactions
- Isopentenyl phosphate => Isopentenyl diphosphate. ATP + Isopentenyl phosphate <=> ADP + Isopentenyl diphosphate (R10093, EC 2.7.4.26). Catalysed by isopentenyl phosphate kinase: 115698781.
- 1-Hydroxy-2-methyl-2-butenyl 4-diphosphate => Dimethylallyl diphosphate. Dimethylallyl diphosphate + 2 Oxidized ferredoxin + H2O <=> 1-Hydroxy-2-methyl-2-butenyl 4-diphosphate + 2 Reduced ferredoxin + 2 H+ (R08210, EC 1.17.7.4). Catalysed by 4-hydroxy-3-methylbut-2-en-1-yl diphosphate reductase: 115703163.
- Geranyl diphosphate => all-trans-Nonaprenyl diphosphate. Geranyl diphosphate + 7 Isopentenyl diphosphate <=> all-trans-Nonaprenyl diphosphate + 7 Diphosphate (R09250, EC 2.5.1.84). Catalysed by all-trans-nonaprenyl-diphosphate synthase: 115706724.
- trans,trans-Farnesyl diphosphate => ditrans,polycis-Polyprenyl diphosphate. trans,trans-Farnesyl diphosphate + n Isopentenyl diphosphate <=> ditrans,polycis-Polyprenyl diphosphate + n Diphosphate (R05556, EC 2.5.1.87). Catalysed by ditrans,polycis-polyprenyl diphosphate synthase: 115698215, 115702614, 115719484, 115724518.
- (2E,6E)-Farnesol => trans,trans-Farnesyl phosphate. (2E,6E)-Farnesol + CTP <=> trans,trans-Farnesyl phosphate + CDP (R09849, EC 2.7.1.216). Catalysed by farnesol kinase: 115719607.
- trans,trans-Farnesyl diphosphate => S-Farnesyl protein. trans,trans-Farnesyl diphosphate + Protein-cysteine <=> S-Farnesyl protein + Diphosphate (R09844, EC 2.5.1.58). Catalysed by protein farnesyltransferase subunit beta: 115701154; protein farnesyltransferase/geranylgeranyltransferase type-1 subunit alpha: 115722947.
- S-Farnesyl protein => Protein C-terminal S-farnesyl-L-cysteine. S-Farnesyl protein + H2O <=> Protein C-terminal S-farnesyl-L-cysteine + Peptide (R09845, EC 3.4.24.84). Catalysed by STE24 endopeptidase: 115706415; intramembrane prenyl-peptidase: 115708811.
- Protein C-terminal S-farnesyl-L-cysteine => Protein C-terminal S-farnesyl-L-cysteine methyl ester. S-Adenosyl-L-methionine + Protein C-terminal S-farnesyl-L-cysteine <=> S-Adenosyl-L-homocysteine + Protein C-terminal S-farnesyl-L-cysteine methyl ester (R04496, EC 2.1.1.100). Catalysed by protein-S-isoprenylcysteine O-methyltransferase: 115725416.
- Protein C-terminal S-farnesyl-L-cysteine methyl ester => Protein C-terminal S-farnesyl-L-cysteine. Protein C-terminal S-farnesyl-L-cysteine + Methanol <=> Protein C-terminal S-farnesyl-L-cysteine methyl ester + H2O (R09846, EC 3.1.1.-). Catalysed by prenylcysteine alpha-carboxyl methylesterase: 115701416.
- Farnesylcysteine => 2-trans,6-trans-Farnesal. Farnesylcysteine + Oxygen + H2O <=> 2-trans,6-trans-Farnesal + L-Cysteine + Hydrogen peroxide (R09562, EC 1.8.3.5, 1.8.3.6). Catalysed by prenylcysteine oxidase / farnesylcysteine lyase: 115697848.
- (2E,6E)-Farnesol <=> 2-trans,6-trans-Farnesal. (2E,6E)-Farnesol + NAD+ <=> 2-trans,6-trans-Farnesal + NADH + H+ (R10412, EC 1.1.1.354). Catalysed by NAD+-dependent farnesol dehydrogenase: 115695988.
- Geranylgeranyl diphosphate => Phytyl diphosphate. Geranylgeranyl diphosphate + 3 H+ + 3 NADPH <=> Phytyl diphosphate + 3 NADP+ (R02063, EC 1.3.1.83). Catalysed by geranylgeranyl diphosphate/geranylgeranyl-bacteriochlorophyllide a reductase: 115709045, 115718586.
- Geranylgeranyl diphosphate => all-trans-Nonaprenyl diphosphate. Geranylgeranyl diphosphate + 5 Isopentenyl diphosphate <=> all-trans-Nonaprenyl diphosphate + 5 Diphosphate (R09251, EC 2.5.1.85). Catalysed by all-trans-nonaprenyl-diphosphate synthase: 115706724.

## Modules complete in this genome
- C10-C20 isoprenoid biosynthesis, bacteria (M00364)
- C10-C20 isoprenoid biosynthesis, plants (M00366)
- C5 isoprenoid biosynthesis, mevalonate pathway (M00095)
- C5 isoprenoid biosynthesis, non-mevalonate pathway (M00096)
